A KEGG organism pathway
Organism: Lutra lutra (Eurasian river otter) (Eukaryotes > Animals > Mammals > Carnivora)
Projected from a reference pathway through KEGG orthologs, so not all of it need apply to this organism.

## Interactions and regulation (reference wiring, genes placed by orthology)
- The complex of EEA1 + RAB5A group (RAB5A, RAB5B, RAB5C, 125098886 [RAB5B]) binds PIK3C3.
- The complex of DYNC1H1 group (DYNC1H1, DYNC2H1, DYNC1I2, DYNC1I1, DYNC1LI1, DYNC1LI2) + RAB7A/RAB7B + RILP binds the complex of TUBA4A group (TUBA4A, TUBA1C, TUBAL3, TUBA8, 125085593 [TUBA], 125086043 [TUBA], 125094690 [TUBA], 125095116 [TUBA], 125096476 [TUBA], 125088530 [TUBA], 125097294 [TUBA], 125106192 [TUBA], 125081884 [TUBA], 125081976 [TUBA], 125107228 [TUBA]) + TUBB1 group (TUBB1, TUBB, TUBB4A, TUBB6, TUBB4B, TUBB3, 125101908 [TUBB], 125102491 [TUBB], 125094678 [TUBB]).
- TUBA4A group binds TUBB1 group.

## Genes
- VAMP3 (125097184): vesicle-associated membrane protein 3 [K13505]
- STX12 (125098279): syntaxin-12 [K13813]
- STX7 (125102294): syntaxin-7 [K08488]
- 125083044: LOW QUALITY PROTEIN: syntaxin-7-like [K08488]
- 125092924: actin, cytoplasmic 2-like [K05692]
- 125093566: actin, cytoplasmic 2-like [K05692]
- 125102727: actin, cytoplasmic 2-like [K05692]
- ACTG1 (125087003): actin, cytoplasmic 2 [K05692]
- ACTB (125090635): actin, cytoplasmic 1 [K05692]
- CORO1A (125090202): coronin-1A [K13882]
- STX18 (125093536): syntaxin-18 [K08492]
- SEC22B (125098317): vesicle-trafficking protein SEC22b [K08517]
- 125099812: H-2 class I histocompatibility antigen, Q10 alpha chain-like [K06751]
- 125101548: uncharacterized protein LOC125101548 [K06751]
- 125101549: class I histocompatibility antigen, Gogo-OKO alpha chain-like [K06751]
- 125101800: HLA class I histocompatibility antigen, alpha chain G-like isoform X1 [K06751]
- 125101803: DLA class I histocompatibility antigen, A9/A9 alpha chain-like isoform X1 [K06751]
- 125101804: DLA class I histocompatibility antigen, A9/A9 alpha chain-like [K06751]
- 125101807: LOW QUALITY PROTEIN: DLA class I histocompatibility antigen, A9/A9 alpha chain-like [K06751]
- 125101827: DLA class I histocompatibility antigen, A9/A9 alpha chain-like [K06751]
- 125102525: LOW QUALITY PROTEIN: DLA class I histocompatibility antigen, A9/A9 alpha chain-like [K06751]
- 125101704: HLA class II histocompatibility antigen, DQ alpha 2 chain-like isoform X1 [K06752]
- 125101705: HLA class II histocompatibility antigen, DQ beta 1 chain-like isoform X1 [K06752]
- 125101706: SLA class II histocompatibility antigen, DQ haplotype D alpha chain-like isoform X1 [K06752]
- 125102650: HLA class II histocompatibility antigen, DM beta chain-like isoform X1 [K06752]
- 125102651: HLA class II histocompatibility antigen, DM alpha chain-like [K06752]
- 125103079: LOW QUALITY PROTEIN: HLA class II histocompatibility antigen, DP beta 1 chain-like [K06752]
- 125103096: HLA class II histocompatibility antigen, DO alpha chain-like [K06752]
- 125103134: RLA class II histocompatibility antigen, DP alpha-1 chain-like [K06752]
- 125103156: DLA class II histocompatibility antigen, DR-1 beta chain [K06752]
- 125103158: HLA class II histocompatibility antigen, DR alpha chain [K06752]
- 125103275: HLA class II histocompatibility antigen, DO beta chain-like [K06752]
- RAB5A (125104900): ras-related protein Rab-5A [K07887]
- RAB5B (125106523): LOW QUALITY PROTEIN: ras-related protein Rab-5B-like [K07888]
- 125098886: LOW QUALITY PROTEIN: ras-related protein Rab-5B-like [K07888]
- RAB5C (125087087): ras-related protein Rab-5C [K07889]
- EEA1 (125106542): early endosome antigen 1 isoform X1 [K12478]
- PIK3C3 (125082224): phosphatidylinositol 3-kinase catalytic subunit type 3 [K00914; EC 2.7.1.137]
- TFRC (125102774): transferrin receptor protein 1 isoform X1 [K06503]
- HGS (125087905): hepatocyte growth factor-regulated tyrosine kinase substrate isoform X1 [K12182]
- ATP6V1A (125097455): V-type proton ATPase catalytic subunit A [K02145; EC 7.1.2.2]
- ATP6V1B1 (125108782): V-type proton ATPase subunit B, kidney isoform [K02147]
- ATP6V1B2 (125092834): V-type proton ATPase subunit B, brain isoform [K02147]
- 125081403: LOW QUALITY PROTEIN: V-type proton ATPase subunit B, brain isoform-like [K02147]
- ATP6V1C2 (125108633): V-type proton ATPase subunit C 2 isoform X1 [K02148]
- ATP6V1C1 (125098060): V-type proton ATPase subunit C 1 [K02148]
- ATP6V1D (125105210): V-type proton ATPase subunit D [K02149]
- ATP6V1E2 (125109441): V-type proton ATPase subunit E 2 [K02150]
- 125109920: LOW QUALITY PROTEIN: V-type proton ATPase subunit E 1-like [K02150]
- ATP6V1E1 (125106757): V-type proton ATPase subunit E 1 [K02150]
- ATP6V1F (125080880): V-type proton ATPase subunit F [K02151]
- ATP6V1G1 (125083675): V-type proton ATPase subunit G 1 [K02152]
- ATP6V1G2 (125102163): V-type proton ATPase subunit G 2 isoform X1 [K02152]
- ATP6V1G3 (125086402): V-type proton ATPase subunit G 3 isoform X1 [K02152]
- 125082392: V-type proton ATPase subunit G 1-like [K02152]
- ATP6V0E1 (125099965): V-type proton ATPase subunit e 1 [K02153]
- ATP6V0E2 (125081016): V-type proton ATPase subunit e 2 [K02153]
- TCIRG1 (125078798): V-type proton ATPase 116 kDa subunit a 3 [K02154]
- ATP6V0A1 (125087008): V-type proton ATPase 116 kDa subunit a 1 isoform X1 [K02154]
- ATP6V0A4 (125081108): V-type proton ATPase 116 kDa subunit a 4 [K02154]
- ATP6V0A2 (125081901): V-type proton ATPase 116 kDa subunit a 2 isoform X1 [K02154]
- ATP6V0D1 (125089625): V-type H+-transporting ATPase subunit d [K02146]
- ATP6V0D2 (125098826): V-type H+-transporting ATPase subunit d [K02146]
- ATP6V1H (125098363): V-type H+-transporting ATPase subunit H [K02144]
- ATP6V0C (125090416): V-type H+-transporting ATPase 16kDa proteolipid subunit [K02155]
- ATP6V0B (125098461): V-type H+-transporting ATPase 21kDa proteolipid subunit [K03661]
- ATP6AP1 (125091308): V-type H+-transporting ATPase S1 subunit [K03662]
- RAB7A (125107830): ras-related protein Rab-7a [K07897; EC 3.6.5.2]
- RAB7B (125086292): ras-related protein Rab-7b [K07898]
- RILP (125086816): rab-interacting lysosomal protein-like isoform X1 [K13883]
- DYNC1H1 (125103645): cytoplasmic dynein 1 heavy chain 1 [K10413]
- DYNC2H1 (125079348): cytoplasmic dynein 2 heavy chain 1 isoform X1 [K10414]
- DYNC1I2 (125095719): cytoplasmic dynein 1 intermediate chain 2 isoform X1 [K10415]
- DYNC1I1 (125081214): cytoplasmic dynein 1 intermediate chain 1 isoform X1 [K10415]
- DYNC1LI1 (125105539): cytoplasmic dynein 1 light intermediate chain 1 [K10416]
- DYNC1LI2 (125089302): cytoplasmic dynein 1 light intermediate chain 2 isoform X1 [K10416]
- 125085593: LOW QUALITY PROTEIN: tubulin alpha chain-like [K07374]
- 125086043: tubulin alpha-8 chain-like [K07374]
- 125094690: tubulin alpha-1C chain-like [K07374]
- 125095116: tubulin alpha-4A chain-like [K07374]
- TUBA4A (125095140): tubulin alpha-4A chain [K07374]
- 125096476: tubulin alpha-1C chain-like [K07374]
- 125088530: tubulin alpha chain-like [K07374]
- 125097294: tubulin alpha-8 chain-like [K07374]
- 125106192: tubulin alpha-1A chain [K07374]
- TUBA1C (125106193): tubulin alpha-1C chain [K07374]
- 125081884: tubulin alpha-3 chain [K07374]
- 125081976: tubulin alpha-3 chain-like isoform X1 [K07374]
- TUBAL3 (125106546): LOW QUALITY PROTEIN: tubulin alpha chain-like 3 [K07374]
- TUBA8 (125106792): tubulin alpha-8 chain isoform X1 [K07374]
- 125107228: tubulin alpha-1B chain [K07374]
- TUBB1 (125108883): tubulin beta-1 chain-like isoform X1 [K07375]
- TUBB (125101802): tubulin beta chain [K07375]
- 125101908: tubulin beta-2A chain [K07375]
- 125102491: tubulin beta-2B chain [K07375]
- TUBB4A (125086294): tubulin beta-4A chain [K07375]
- 125094678: tubulin beta chain-like [K07375]
- TUBB6 (125082337): tubulin beta-5 chain isoform X1 [K07375]
- TUBB4B (125082867): tubulin beta-4B chain [K07375]
- TUBB3 (125089483): uncharacterized protein LOC125089483 [K07375]
- LAMP2 (125091639): lysosome-associated membrane glycoprotein 2-like isoform X1 [K06528]
- LAMP1 (125094863): lysosome-associated membrane glycoprotein 1-like isoform X1 [K06528]
- PIKFYVE (125095043): 1-phosphatidylinositol 3-phosphate 5-kinase isoform X1 [K00921; EC 2.7.1.150]
- M6PR (125107701): cation-dependent mannose-6-phosphate receptor isoform X1 [K10089]
- NOS1 (125082424): LOW QUALITY PROTEIN: nitric oxide synthase, brain-like [K13240; EC 1.14.13.39]
- MPO (125088054): myeloperoxidase [K10789; EC 1.11.2.2]
- 125083577: LOW QUALITY PROTEIN: procathepsin L-like [K01365; EC 3.4.22.15]
- 125083642: procathepsin L-like isoform X1 [K01365; EC 3.4.22.15]
- 125083644: procathepsin L-like [K01365; EC 3.4.22.15]
- 125083645: procathepsin L-like isoform X1 [K01365; EC 3.4.22.15]
- 125083647: procathepsin L-like [K01365; EC 3.4.22.15]
- CTSS (125096876): cathepsin S [K01368; EC 3.4.22.27]
- SEC61A1 (125107785): protein transport protein Sec61 subunit alpha [K10956]
- SEC61A2 (125107174): protein transport protein Sec61 subunit alpha [K10956]
- SEC61B (125083604): protein transport protein Sec61 subunit beta [K09481]
- SEC61G (125081039): protein transport protein Sec61 subunit gamma [K07342]
- TAP1 (125103272): antigen peptide transporter 1-like [K05653; EC 7.4.2.14]
- TAP2 (125103273): antigen peptide transporter 2-like isoform X1 [K05654; EC 7.4.2.14]
- CALR (125083988): calreticulin [K08057]
- CANX (125099845): calnexin [K08054]
- FCAR (125088835): immunoglobulin alpha Fc receptor-like isoform X1 [K06513]
- FCGR1A (125099196): high affinity immunoglobulin gamma Fc receptor I-like isoform X1 [K06498]
- 125086328: low affinity immunoglobulin gamma Fc region receptor III-A [K06463]
- C1R (125106219): complement C1r subcomponent [K01330; EC 3.4.21.41]
- ITGAM (125091026): integrin alpha-M-like isoform X1 [K06461]
- ITGB2 (125093301): integrin beta-2-like isoform X1 [K06464]
- C3 (125086252): complement C3-like isoform X1 [K03990]
- COLEC11 (125109543): collectin-11 isoform X1 [K10066]
- COLEC12 (125082704): collectin-12 [K10062]
- MBL2 (125085160): LOW QUALITY PROTEIN: mannose-binding protein A-like [K03991]
- 125085159: pulmonary surfactant-associated protein A [K10067]
- SFTPD (125085122): pulmonary surfactant-associated protein D-like isoform X1 [K10068]
- 125094948: LOW QUALITY PROTEIN: integrin alpha-V-like [K06487]
- 125095857: integrin alpha-V [K06487]
- ITGA2 (125100104): integrin alpha-2 [K06481]
- ITGA5 (125106595): integrin alpha-5 [K06484]
- ITGB1 (125106516): integrin beta-1 isoform X1 [K05719]
- ITGB3 (125087241): integrin beta-3 [K06493]
- ITGB5 (125103094): integrin beta-5 isoform X1 [K06588]
- THBS1 (125104839): thrombospondin-1 [K16857]
- THBS4 (125099919): thrombospondin-4 isoform X1 [K04659]
- THBS3 (125085843): thrombospondin-3 isoform X1 [K04659]
- THBS2 (125102904): thrombospondin-2 [K04659]
- COMP (125081937): cartilage oligomeric matrix protein [K04659]
- TLR2 (125093126): toll-like receptor 2 [K10159]
- TLR6 (125093635): toll-like receptor 6 [K10169]
- TLR4 (125083203): toll-like receptor 4 [K10160]
- CD14 (125100878): monocyte differentiation antigen CD14-like [K04391]
- MRC2 (125087265): C-type mannose receptor 2 isoform X1 [K06560]
- PLA2R1 (125095449): LOW QUALITY PROTEIN: secretory phospholipase A2 receptor-like [K06560]
- MRC1 (125106716): macrophage mannose receptor 1 isoform X1 [K06560]
- 125085754: CD209 antigen-like protein E isoform X1 [K06563]
- CLEC7A (125107977): C-type lectin domain family 7 member A-like isoform X1 [K10074]
- 125107465: natural killer cells antigen CD94-like [K10074]
- MSR1 (125091898): macrophage scavenger receptor types I and II-like isoform X1 [K06558]
- MARCO (125096319): macrophage receptor MARCO-like [K13884]
- OLR1 (125108000): LOW QUALITY PROTEIN: oxidized low-density lipoprotein receptor 1-like [K08763]
- SCARB1 (125081851): scavenger receptor class B member 1 isoform X1 [K13885]
- CD36 (125081462): platelet glycoprotein 4 [K06259]
- 125088746: cytochrome b-245 light chain [K08009]
- CYBB (125091990): LOW QUALITY PROTEIN: cytochrome b-245 heavy chain-like [K21421; EC 1.-.-.-]
- RAC1 (125090900): ras-related C3 botulinum toxin substrate 1 [K04392]
- 125101158: ras-related C3 botulinum toxin substrate 1-like [K04392]
- NCF1 (125090471): neutrophil cytosol factor 1 [K08011]
- NCF2 (125086177): neutrophil cytosol factor 2 isoform X1 [K08010]
- NCF4 (125107787): neutrophil cytosol factor 4 [K08012]

## Compounds on the reference map, across all species
1-Phosphatidyl-1D-myo-inositol 3-phosphate

The pathway described above: Phagosome - Lutra lutra (Eurasian river otter)
KEGG pathway llv04145
Class: Cellular Processes > Transport and catabolism

Phagocytosis is the process of taking in relatively large particles by a cell, and is a central mechanism in the tissue remodeling, inflammation, and defense against infectious agents. A phagosome is formed when the specific receptors on the phagocyte surface recognize ligands on the particle surface. After formation, nascent phagosomes progressively acquire digestive characteristics. This maturation of phagosomes involves regulated interaction with the other membrane organelles, including recycling endosomes, late endosomes and lysosomes. The fusion of phagosomes and lysosomes releases toxic products that kill most bacteria and degrade them into fragments. However, some bacteria have strategies to escape the bactericidal mechanisms associated with phagocytosis and survive within host phagocytes.

## Related pathways
- Lysosome; Endocytosis; Complement and coagulation cascades; Antigen processing and presentation; Toll-like receptor signaling pathway; Fc gamma R-mediated phagocytosis
